A KEGG organism pathway
Organism: Heliomicrobium modesticaldum (Prokaryotes > Bacteria > Clostridia > Heliomicrobium)
Derived from the reference map by orthology, which does not show that the pathway is active here.

[Interactions and regulation (reference wiring, genes placed by orthology)]
Cobamide coenzyme binds HM1_2750 [MMAA].

[Genes]
HM1_2750: lao/ao transport system ATPase [K07588; EC 3.6.5.-]
HM1_1721: 5-methyltetrahydrofolate--homocysteine s-methyltransferase, putative [K00548; EC 2.1.1.13]
metH (HM1_2499): methionine synthase, putative [K00548; EC 2.1.1.13]

Name of this pathway: Cobalamin transport and metabolism - Heliomicrobium modesticaldum
KEGG pathway hmo04980
Class: Organismal Systems > Digestive system
